Phytohormone action > signalling peptides > NCRP (non-cysteine-rich-peptide) category > phytosulfokine activity
Aquilegia oxysepala, MapMan bin assignment (PLAZA 5.0)

Identifier: 11.10.1.2
Parent bin: Phytohormone action > signalling peptides > NCRP (non-cysteine-rich-peptide) category
Child terms with annotated genes: Phytohormone action > signalling peptides > NCRP (non-cysteine-rich-peptide) category > phytosulfokine activity > pythosulfokine precursor polypeptide (PSK) (1); Phytohormone action > signalling peptides > NCRP (non-cysteine-rich-peptide) category > phytosulfokine activity > pythosulfokine peptide receptor (PSKR) (4)

Phytohormone action > signalling peptides > NCRP (non-cysteine-rich-peptide) category > phytosulfokine activity > pythosulfokine precursor polypeptide (PSK) (1):
Aqoxy2G01397

Phytohormone action > signalling peptides > NCRP (non-cysteine-rich-peptide) category > phytosulfokine activity > pythosulfokine peptide receptor (PSKR) (4):
Aqoxy1G02362 Aqoxy4G01171 Aqoxy3G04217 Aqoxy367s001
